Organism: Rattus norvegicus (translated from human by orthology)
Evidence: text mining, prediction, high-throughput screens or automatic expansion of pathway diagrams; not curated as such by hand

Text-mined or predicted regulation:
Transcription factors without a cited paper, each regulates transcription of [this gene product]: A0A8I5ZMQ8, A6IHU9, Egr1, Ets1, Fos, Foxa1, Gata3, Hnf4a, Tfap2c [PAZAR, DoRothEA confidence D]

Target: Enpp6
Identifier: B0BND0
Protein name: Glycerophosphocholine cholinephosphodiesterase ENPP6